Organism: Acinetobacter colistiniresistens. Proteins placed by automatic annotation (unreviewed entries).

Sub-pathway: acetyl-CoA from acetate
Step 1 of 2: acetate kinase (EC 2.7.2.1). Genes: ackA (F889_03301, N9PIQ8)
  acetate + ATP = acetyl phosphate + ADP [RHEA:11352]
Step 2 of 2: phosphate acetyltransferase (EC 2.3.1.8). Genes: F889_03300 (N9R2H7)
  acetyl-CoA + phosphate = acetyl phosphate + CoA [RHEA:19521]

Pathway: acetyl-CoA biosynthesis (metabolic intermediate biosynthesis) in Acinetobacter colistiniresistens.
